# Folate transport and metabolism - Svornostia abyssi
KEGG pathway pbaj04981
Organism: Svornostia abyssi (Prokaryotes > Bacteria > Actinomycetota > Svornostia)
Derived from the reference map by orthology, which does not show that the pathway is active here.
Class: Organismal Systems > Digestive system

[Genes]
LRS13_11865: serine hydroxymethyltransferase [K00600; EC 2.1.2.1]
LRS13_22935: homocysteine S-methyltransferase family protein [K00548; EC 2.1.1.13]
